L-histidine degradation into L-glutamate in Metabacillus litoralis

Class: Amino-acid degradation. Proteins placed by automatic annotation (unreviewed entries).

Sub-pathway: N-formimidoyl-L-glutamate from L-histidine
Step 1 of 3: histidine ammonia-lyase (EC 4.3.1.3). Genes: hutH (A6K24_02550, A0A179T6L8)
  L-histidine = trans-urocanate + NH4(+) [RHEA:21232]
Step 2 of 3: urocanate hydratase (EC 4.2.1.49). Genes: hutU (A6K24_02560, A0A179TAJ1)
  4-imidazolone-5-propanoate = trans-urocanate + H2O [RHEA:13101]
Step 3 of 3: imidazolonepropionase (EC 3.5.2.7). Genes: hutI (A6K24_02565, A0A179T7B0)
  4-imidazolone-5-propanoate + H2O = N-formimidoyl-L-glutamate [RHEA:23660]
